Organism: Sporomusa ovata. Proteins placed by automatic annotation (unreviewed entries).

Sub-pathway: NH(3) and pyruvate from L-alanine
Step 1 of 1: alanine dehydrogenase (EC 1.4.1.1). Genes: SpAn4DRAFT_2758 (A0A0U1KXZ7), SpAn4DRAFT_3141 (A0A0U1KZ39)
  L-alanine + NAD(+) + H2O = pyruvate + NH4(+) + NADH + H(+) [RHEA:18405]

Pathway: L-alanine degradation via dehydrogenase pathway (amino-acid degradation) in Sporomusa ovata.
